Organism: Danio rerio

Inferred computationally, by protein orthology, from the curated human pathway; names of forms and residue numbers follow that pathway's proteins.

Steps, following the curated links (steps without a link are placed after those that make their inputs):

Step 1. PI3K alpha, beta, gamma convert PIP2 to PIP3
Reaction: PIP2 [plasma membrane] + ATP [cytosol] => PIP3 [plasma membrane] + ADP [cytosol]
Enzyme or catalyst: PI3K alpha, beta, gamma [cytosol], 1-phosphatidylinositol-4,5-bisphosphate 3-kinase activity (EC 2.7.1.153)
Where:
  PIP2 = 1-phosphatidyl-1D-myo-inositol 4,5-bisphosphate(5-)
  PIP3 = 1-phosphatidyl-1D-myo-inositol 3,4,5-trisphosphate(7-)
  PI3K alpha, beta, gamma = any of PI3K beta, PI3K alpha
  PI3K beta = complex of PIK3CB, PI3K-regulatory subunits
  PI3K-regulatory subunits = any of PIK3R1, PIK3R2, pik3r3a
  PI3K alpha = complex of PI3K-regulatory subunits, PIK3CA
Evidence (PubMed): 9759495, 17371249, 8246984, 7624799
Follows, from another pathway: RAC1,RAC2,RHOG activate PI3K
Followed by: step 2
Leads on, in another pathway, to: PIP3 recruits AKT to the membrane; PIP3 recruits PDK1 and AKT to the membrane

Step 2. PIP3 recruits PDPK1 to the membrane
Reaction: PDPK1 (pdpk1b) [cytosol] + PIP3 [plasma membrane] => PDPK1:PIP3 [plasma membrane]
Where:
  PDPK1:PIP3 = complex of PIP3, PDPK1 (pdpk1b)
Evidence (PubMed): 9895304
Follows, from another pathway: PI3K produces PIP3 and other phosphatidyl inositides; VEGFA dimer:p-6Y-VEGFR2 dimer:PI3K phosphorylates PIP2 to PIP3; PI3K phosphorylates PIP2 to PIP3; CD28 bound PI3K phosphorylates PIP2 to PIP3; BCAP Signalosome phosphorylates PI(4,5)P2 forming PI(3,4,5)P3
Leads on, in another pathway, to: AKT binds PDPK1

Step 3. Syk activation leads to SLP-76 activation
Reaction: LCP2 + 3 ATP => phospho-lcp2b homologue A0A8M3AS66 + 3 ADP
Compartment: cytosol
Enzyme or catalyst: p-Y348-SYK (syk), protein tyrosine kinase activity (EC 2.7.10.2)
Where:
  phospho-lcp2b homologue A0A8M3AS66: with O4'-phospho-L-tyrosine at 113, O4'-phospho-L-tyrosine at 128, O4'-phospho-L-tyrosine at 145
  p-Y348-SYK (syk): with O4'-phospho-L-tyrosine at 348
Evidence (PubMed): 9884330, 22267732, 8702662, 10026222, 28736554, 12555096, 11050236, 11901197, 19850008, 16493428
Leads on, in another pathway, to: p-SLP-76 binds NCK

Members (8): A0A8M3AS66, pdpk1b, pik3ca, pik3cb, pik3r1, pik3r2, pik3r3a, syk

These steps make up the pathway: GPVI-mediated activation cascade
Reactome R-DRE-114604

Part of: Platelet activation, signaling and aggregation

Evidence (PubMed): 11943772, 16102042, 12649139, 17127307